Lipid metabolism > lipid droplet-associated activities > lipid droplet biogenesis factor (SEIPIN)
Malus domestica, MapMan bin assignment (PLAZA 5.0)

Identifier: 5.9.1
Parent bin: Lipid metabolism > lipid droplet-associated activities

Genes assigned to this bin (3):
- MD00G1007100
- MD04G1244900
- MD11G1267400
